Protein biosynthesis > organelle machinery > mitochondrial ribosome > large ribosomal subunit proteome > component mtRPL2-C-terminal
Brassica rapa, MapMan bin assignment (PLAZA 5.0)

Identifier: 17.7.1.1.3
Parent bin: Protein biosynthesis > organelle machinery > mitochondrial ribosome > large ribosomal subunit proteome

Genes assigned to this bin (2):
- BraA05t19404Z
- BraA03t11672Z
